Styrene degradation - Nostoc sp. CENA543
KEGG pathway noe00643
Organism: Nostoc sp. CENA543 (Prokaryotes > Bacteria > Cyanobacteriota > Nostoc)
Derived from the reference map by orthology, which does not show that the pathway is active here.
Class: Metabolism > Xenobiotics biodegradation and metabolism

Reactions
* Acrylamide => Acrylic acid. Acrylic acid + Ammonia <=> Acrylamide + H2O (R05551, EC 3.5.1.4). Catalysed by amidase: CLI64_12680.
* 2-Phenylacetamide => Phenylacetic acid. 2-Phenylacetamide + H2O <=> Phenylacetic acid + Ammonia (R02540, EC 3.5.1.4). Catalysed by amidase: CLI64_12680.
